A KEGG organism pathway
Organism: Peribacillus butanolivorans (Prokaryotes > Bacteria > Bacilli > Peribacillus)
The steps and any description are KEGG's general ones. This genome's genes are matched to them by orthology.

[Genes]
  DTO10_09935: phosphopyruvate hydratase [K01689; EC 4.2.1.11]
  pnp (DTO10_20835): polyribonucleotide nucleotidyltransferase [K00962; EC 2.7.7.8]
  rnr (DTO10_09910): ribonuclease R [K12573; EC 3.1.13.1]
  DTO10_11250: hypothetical protein [K05592; EC 5.6.2.7]
  DTO10_11525: ATP-dependent helicase [K05592; EC 5.6.2.7]
  DTO10_13130: ATP-dependent helicase [K05592; EC 5.6.2.7]
  recQ (DTO10_01035): DNA helicase RecQ [K03654; EC 5.6.2.4]
  DTO10_02480: RecQ family ATP-dependent DNA helicase [K03654; EC 5.6.2.4]
  rho (DTO10_10850): transcription termination factor Rho [K03628]
  rny (DTO10_20975): ribonuclease Y [K18682; EC 3.1.-.-]
  DTO10_06405: ribonuclease J [K12574; EC 3.1.-.-]
  DTO10_19670: ribonuclease J [K12574; EC 3.1.-.-]
  DTO10_20880: ribonuclease J [K12574; EC 3.1.-.-]
  pfkA (DTO10_05075): 6-phosphofructokinase [K00850; EC 2.7.1.11]
  DTO10_03570: molecular chaperone DnaK [K04043]
  groL (DTO10_13355): chaperonin GroEL [K04077; EC 5.6.1.7]
  DTO10_21235: RNA chaperone Hfq [K03666]

This pathway is RNA degradation - Peribacillus butanolivorans.
KEGG pathway pbut03018
Class: Genetic Information Processing > Folding, sorting and degradation
